FMN biosynthesis in Phormidesmis priestleyi ULC007

Class: Cofactor biosynthesis. Proteins placed by automatic annotation (unreviewed entries).

Sub-pathway: FMN from riboflavin (ATP route)
Step 1 of 1: riboflavin kinase (EC 2.7.1.26); FAD synthase (EC 2.7.7.2). Genes: C7B65_07320 (A0A2T1DJM7)
  riboflavin + ATP = FMN + ADP + H(+) [RHEA:14357]
  FMN + ATP + H(+) = FAD + diphosphate [RHEA:17237]
